One subsystem of EMBL GEMs Marinobacter segnicrescens CGMCC 1 6489, a genome-scale metabolic model of Marinobacter segnicrescens CGMCC 1 6489: 173 reactions and 23 genes (part 2 of 2).
The model file names no subsystems; reactions are grouped by the subsystem or pathway that their identifiers have in BiGG, VMH, KEGG or MetaCyc, so a group may be only a fragment of its pathway.

92. Glycerophosphodiester phosphodiesterase (Glycerophosphoethanolamine), EC 3.1.4.46
   Sn-Glycero-3-phosphoethanolamine + H2O => Ethanolamine + Glycerol 3-phosphate + H+  (cytosol)
   Genes: WP_091848493.1 or WP_091848537.1 or WP_091853117.1

93. Glycerol-3-phosphate acyltransferase (C12:0), EC 2.3.1.15
   Dodecanoyl-ACP (n-C12:0ACP) + Glycerol 3-phosphate => 1-dodecanoyl-sn-glycerol 3-phosphate + Acyl carrier protein  (cytosol)
   Genes: WP_091852353.1

94. Glycerol-3-phosphate acyltransferase (C16:0), EC 2.3.1.15
   Glycerol 3-phosphate + Palmitoyl-ACP (n-C16:0ACP) => 1-hexadecanoyl-sn-glycerol 3-phosphate + Acyl carrier protein  (cytosol)
   Genes: WP_091852353.1

95. Glycerol-3-phosphate acyltransferase (C16:1), EC 2.3.1.15
   Glycerol 3-phosphate + Cis-hexadec-9-enoyl-[acyl-carrier protein] (n-C16:1) => 1-hexadec-9-enoyl-sn-glycerol 3-phosphate + Acyl carrier protein  (cytosol)
   Genes: WP_091852353.1

96. Glycerol-3-phosphate acyltransferase (C18:0), EC 2.3.1.15
   Glycerol 3-phosphate + Octadecanoyl-ACP (n-C18:0ACP) => 1-octadecanoyl-sn-glycerol 3-phosphate + Acyl carrier protein  (cytosol)
   Genes: WP_091852353.1

97. Glycerol-3-phosphate acyltransferase (C18:1), EC 2.3.1.15
   Glycerol 3-phosphate + Cis-octadec-11-enoyl-[acyl-carrier protein] (n-C18:1) => 1-octadec-11-enoyl-sn-glycerol 3-phosphate + Acyl carrier protein  (cytosol)
   Genes: WP_091852353.1

98. Glycerol-3-phosphate dehydrogenase (NAD), EC 1.1.1.94
   Glycerol 3-phosphate + NAD+ <=> Dihydroxyacetone phosphate + H+ + NADH  (cytosol)
   Genes: WP_091849138.1

99. Glycerol 3 phosphate dehydrogenase  menaquinone 7
   Glycerol 3-phosphate + Menaquinone 7 => Dihydroxyacetone phosphate + Menaquinol 7  (cytosol)
   Genes: WP_091853713.1

100. Glycerophosphodiester phosphodiesterase (Glycerophosphoglycerol), EC 3.1.4.46
   Glycerophosphoglycerol + H2O => Glycerol + Glycerol 3-phosphate + H+  (cytosol)
   Genes: WP_091848493.1 or WP_091848537.1

101. Phosphatidylglycerol phosphate phosphatase (periplasm, n-C14:0), EC 3.1.3.27
   H2O + Phosphatidylglycerophosphate (didodecanoyl, n-C12:0) => Phosphatidylglycerol (didodecanoyl, n-C12:0) + Phosphate  (periplasm)
   Genes: WP_091851360.1

102. Cardiolipin synthase (periplasmic, n-C12:0)
   2 Phosphatidylglycerol (didodecanoyl, n-C12:0) <=> Cardiolipin (tetradodecanoyl, n-C12:0) + Glycerol  (periplasm)
   Genes: WP_091852695.1 or WP_091854524.1

103. Cardiolipin hydrolase (periplasm, n-C12:0)
   Cardiolipin (tetradodecanoyl, n-C12:0) + H2O => H+ + 1,2-didodecanoyl-sn-glycerol 3-phosphate + Phosphatidylglycerol (didodecanoyl, n-C12:0)  (periplasm)

104. Phospholipase A2 (phosphatidate, n-C12:0) (periplasm), EC 3.1.1.4
   H2O + 1,2-didodecanoyl-sn-glycerol 3-phosphate => 1-dodecanoyl-sn-glycerol 3-phosphate + Dodecanoate (n-C12:0) + H+  (periplasm)
   Genes: WP_091848796.1

105. Lysophospholipase L1 (2-acylglycerophosphotidate, n-C12:0) (periplasm), EC 3.1.1.5
   1-dodecanoyl-sn-glycerol 3-phosphate + H2O => Dodecanoate (n-C12:0) + Glycerol 3-phosphate + H+  (periplasm)
   Genes: WP_091848354.1

106. Phospholipase A1 (phosphatidylglycerol, n-C12:0) (periplasm)
   H2O + Phosphatidylglycerol (didodecanoyl, n-C12:0) => 2-Acyl-sn-glycero-3-phosphoglycerol (n-C12:0) + Dodecanoate (n-C12:0) + H+  (periplasm)
   Genes: WP_091848796.1

107. Phospholipase A2 (phosphatidylglycerol, n-C12:0) (periplasm)
   H2O + Phosphatidylglycerol (didodecanoyl, n-C12:0) => 1-Acyl-sn-glycero-3-phosphoglycerol (n-C12:0) + Dodecanoate (n-C12:0) + H+  (periplasm)
   Genes: WP_091848796.1

108. Lysophospholipase L1 (2-acylglycerophosphoglycerol, n-C12:0) (periplasm)
   1-Acyl-sn-glycero-3-phosphoglycerol (n-C12:0) + H2O => Dodecanoate (n-C12:0) + Glycerophosphoglycerol + H+  (periplasm)
   Genes: WP_091848354.1

109. Cardiolipin synthase (periplasmic, n-C16:0)
   2 Phosphatidylglycerol (dihexadecanoyl, n-C16:0) <=> Cardiolipin (tetrahexadecanoyl, n-C16:0) + Glycerol  (periplasm)
   Genes: WP_091852695.1 or WP_091854524.1

110. Cardiolipin hydrolase (periplasm, n-C16:0)
   Cardiolipin (tetrahexadecanoyl, n-C16:0) + H2O => H+ + 1,2-dihexadecanoyl-sn-glycerol 3-phosphate + Phosphatidylglycerol (dihexadecanoyl, n-C16:0)  (periplasm)

111. Phospholipase A2 (phosphatidate, n-C16:0) (periplasm), EC 3.1.1.4
   H2O + 1,2-dihexadecanoyl-sn-glycerol 3-phosphate => 1-hexadecanoyl-sn-glycerol 3-phosphate + H+ + Hexadecanoate (n-C16:0)  (periplasm)
   Genes: WP_091848796.1

112. Lysophospholipase L1 (2-acylglycerophosphotidate, n-C16:0) (periplasm), EC 3.1.1.5
   1-hexadecanoyl-sn-glycerol 3-phosphate + H2O => Glycerol 3-phosphate + H+ + Hexadecanoate (n-C16:0)  (periplasm)
   Genes: WP_091848354.1

113. Phospholipase A1 (phosphatidylglycerol, n-C16:0) (periplasm)
   H2O + Phosphatidylglycerol (dihexadecanoyl, n-C16:0) => 2-Acyl-sn-glycero-3-phosphoglycerol (n-C16:0) + H+ + Hexadecanoate (n-C16:0)  (periplasm)
   Genes: WP_091848796.1

114. Phospholipase A2 (phosphatidylglycerol, n-C16:0) (periplasm)
   H2O + Phosphatidylglycerol (dihexadecanoyl, n-C16:0) => 1-Acyl-sn-glycero-3-phosphoglycerol (n-C16:0) + H+ + Hexadecanoate (n-C16:0)  (periplasm)
   Genes: WP_091848796.1

115. Lysophospholipase L1 (2-acylglycerophosphoglycerol, n-C16:0) (periplasm)
   1-Acyl-sn-glycero-3-phosphoglycerol (n-C16:0) + H2O => Glycerophosphoglycerol + H+ + Hexadecanoate (n-C16:0)  (periplasm)
   Genes: WP_091848354.1

116. Cardiolipin synthase (periplasmic, n-C16:1)
   2 Phosphatidylglycerol (dihexadec-9-enoyl, n-C16:1) <=> Cardiolipin (tetrahexadec-9-enoyl, n-C16:1) + Glycerol  (periplasm)
   Genes: WP_091852695.1 or WP_091854524.1

117. Cardiolipin hydrolase (periplasm, n-C16:1)
   Cardiolipin (tetrahexadec-9-enoyl, n-C16:1) + H2O => H+ + 1,2-dihexadec-9-enoyl-sn-glycerol 3-phosphate + Phosphatidylglycerol (dihexadec-9-enoyl, n-C16:1)  (periplasm)

118. Phospholipase A2 (phosphatidate, n-C16:1) (periplasm)
   H2O + 1,2-dihexadec-9-enoyl-sn-glycerol 3-phosphate => 1-hexadec-9-enoyl-sn-glycerol 3-phosphate + H+ + Hexadecenoate (n-C16:1)  (periplasm)
   Genes: WP_091848796.1

119. Lysophospholipase L1 (2-acylglycerophosphotidate, n-C16:1) (periplasm)
   1-hexadec-9-enoyl-sn-glycerol 3-phosphate + H2O => Glycerol 3-phosphate + H+ + Hexadecenoate (n-C16:1)  (periplasm)
   Genes: WP_091848354.1

120. Phospholipase A1 (phosphatidylglycerol, n-C16:1) (periplasm)
   H2O + Phosphatidylglycerol (dihexadec-9-enoyl, n-C16:1) => 2-Acyl-sn-glycero-3-phosphoglycerol (n-C16:1) + H+ + Hexadecenoate (n-C16:1)  (periplasm)
   Genes: WP_091848796.1

121. Phospholipase A2 (phosphatidylglycerol, n-C16:1) (periplasm)
   H2O + Phosphatidylglycerol (dihexadec-9-enoyl, n-C16:1) => 1-Acyl-sn-glycero-3-phosphoglycerol (n-C16:1) + H+ + Hexadecenoate (n-C16:1)  (periplasm)
   Genes: WP_091848796.1

122. Lysophospholipase L1 (2-acylglycerophosphoglycerol, n-C16:1) (periplasm)
   1-Acyl-sn-glycero-3-phosphoglycerol (n-C16:1) + H2O => Glycerophosphoglycerol + H+ + Hexadecenoate (n-C16:1)  (periplasm)
   Genes: WP_091848354.1

123. Cardiolipin synthase (periplasmic, n-C18:0)
   2 Phosphatidylglycerol (dioctadecanoyl, n-C18:0) <=> Cardiolipin (tetraoctadecanoyl, n-C18:0) + Glycerol  (periplasm)
   Genes: WP_091852695.1 or WP_091854524.1

124. Cardiolipin hydrolase (periplasm, n-C18:0)
   Cardiolipin (tetraoctadecanoyl, n-C18:0) + H2O => H+ + 1,2-dioctadecanoyl-sn-glycerol 3-phosphate + Phosphatidylglycerol (dioctadecanoyl, n-C18:0)  (periplasm)

125. Phospholipase A2 (phosphatidate, n-C18:0) (periplasm), EC 3.1.1.4
   H2O + 1,2-dioctadecanoyl-sn-glycerol 3-phosphate => 1-octadecanoyl-sn-glycerol 3-phosphate + H+ + Octadecanoate (n-C18:0)  (periplasm)
   Genes: WP_091848796.1

126. Lysophospholipase L1 (2-acylglycerophosphotidate, n-C18:0) (periplasm), EC 3.1.1.5
   1-octadecanoyl-sn-glycerol 3-phosphate + H2O => Glycerol 3-phosphate + H+ + Octadecanoate (n-C18:0)  (periplasm)
   Genes: WP_091848354.1

127. Phospholipase A1 (phosphatidylglycerol, n-C18:0) (periplasm)
   H2O + Phosphatidylglycerol (dioctadecanoyl, n-C18:0) => 2-Acyl-sn-glycero-3-phosphoglycerol (n-C18:0) + H+ + Octadecanoate (n-C18:0)  (periplasm)
   Genes: WP_091848796.1

128. Phospholipase A2 (phosphatidylglycerol, n-C18:0) (periplasm)
   H2O + Phosphatidylglycerol (dioctadecanoyl, n-C18:0) => 1-Acyl-sn-glycero-3-phosphoglycerol (n-C18:0) + H+ + Octadecanoate (n-C18:0)  (periplasm)
   Genes: WP_091848796.1

129. Lysophospholipase L1 (2-acylglycerophosphoglycerol, n-C18:0) (periplasm)
   1-Acyl-sn-glycero-3-phosphoglycerol (n-C18:0) + H2O => Glycerophosphoglycerol + H+ + Octadecanoate (n-C18:0)  (periplasm)
   Genes: WP_091848354.1

130. Cardiolipin synthase (periplasmic, n-C18:1)
   2 Phosphatidylglycerol (dioctadec-11-enoyl, n-C18:1) <=> Cardiolipin (tetraoctadec-11-enoyl, n-C18:1) + Glycerol  (periplasm)
   Genes: WP_091852695.1 or WP_091854524.1

131. Cardiolipin hydrolase (periplasm, n-C18:1)
   Cardiolipin (tetraoctadec-11-enoyl, n-C18:1) + H2O => H+ + 1,2-dioctadec-11-enoyl-sn-glycerol 3-phosphate + Phosphatidylglycerol (dioctadec-11-enoyl, n-C18:1)  (periplasm)

132. Phospholipase A2 (phosphatidate, n-C18:1) (periplasm)
   H2O + 1,2-dioctadec-11-enoyl-sn-glycerol 3-phosphate => 1-octadec-11-enoyl-sn-glycerol 3-phosphate + H+ + Octadecenoate (n-C18:1)  (periplasm)
   Genes: WP_091848796.1

133. Lysophospholipase L1 (2-acylglycerophosphotidate, n-C18:1) (periplasm)
   1-octadec-11-enoyl-sn-glycerol 3-phosphate + H2O => Glycerol 3-phosphate + H+ + Octadecenoate (n-C18:1)  (periplasm)
   Genes: WP_091848354.1

134. Phospholipase A1 (phosphatidylglycerol, n-C18:1) (periplasm)
   H2O + Phosphatidylglycerol (dioctadec-11-enoyl, n-C18:1) => 2-Acyl-sn-glycero-3-phosphoglycerol (n-C18:1) + H+ + Octadecenoate (n-C18:1)  (periplasm)
   Genes: WP_091848796.1

135. Phospholipase A2 (phosphatidylglycerol, n-C18:1) (periplasm)
   H2O + Phosphatidylglycerol (dioctadec-11-enoyl, n-C18:1) => 1-Acyl-sn-glycero-3-phosphoglycerol (n-C18:1) + H+ + Octadecenoate (n-C18:1)  (periplasm)
   Genes: WP_091848796.1

136. Lysophospholipase L1 (2-acylglycerophosphoglycerol, n-C18:1) (periplasm)
   1-Acyl-sn-glycero-3-phosphoglycerol (n-C18:1) + H2O => Glycerophosphoglycerol + H+ + Octadecenoate (n-C18:1)  (periplasm)
   Genes: WP_091848354.1

137. Phosphatidylglycerol phosphate phosphatase (periplasm, n-C14:0)
   H2O + Phosphatidylglycerophosphate (ditetradecanoyl, n-C14:0) => Phosphatidylglycerol (ditetradecanoyl, n-C14:0) + Phosphate  (periplasm)
   Genes: WP_091851360.1

138. Phospholipase A1 (phosphatidylglycerol, n-C14:0) (periplasm)
   H2O + Phosphatidylglycerol (ditetradecanoyl, n-C14:0) => 2-Acyl-sn-glycero-3-phosphoglycerol (n-C14:0) + H+ + Tetradecanoate (n-C14:0)  (periplasm)
   Genes: WP_091848796.1

139. Phospholipase A2 (phosphatidylglycerol, n-C14:0) (periplasm)
   H2O + Phosphatidylglycerol (ditetradecanoyl, n-C14:0) => 1-Acyl-sn-glycero-3-phosphoglycerol (n-C14:0) + H+ + Tetradecanoate (n-C14:0)  (periplasm)
   Genes: WP_091848796.1

140. Lysophospholipase L1 (2-acylglycerophosphoglycerol, n-C14:0) (periplasm)
   1-Acyl-sn-glycero-3-phosphoglycerol (n-C14:0) + H2O => Glycerophosphoglycerol + H+ + Tetradecanoate (n-C14:0)  (periplasm)
   Genes: WP_091848354.1

141. Phosphatidylglycerol phosphate phosphatase (periplasm, n-C14:1)
   H2O + Phosphatidylglycerophosphate (ditetradec-7-enoyl, n-C14:1) => Phosphatidylglycerol (ditetradec-7-enoyl, n-C14:1) + Phosphate  (periplasm)
   Genes: WP_091851360.1

142. Phospholipase A1 (phosphatidylglycerol, n-C14:1) (periplasm)
   H2O + Phosphatidylglycerol (ditetradec-7-enoyl, n-C14:1) => 2-Acyl-sn-glycero-3-phosphoglycerol (n-C14:1) + H+ + Tetradecenoate (n-C14:1)  (periplasm)
   Genes: WP_091848796.1

143. Phospholipase A2 (phosphatidylglycerol, n-C14:1) (periplasm)
   H2O + Phosphatidylglycerol (ditetradec-7-enoyl, n-C14:1) => 1-Acyl-sn-glycero-3-phosphoglycerol (n-C14:1) + H+ + Tetradecenoate (n-C14:1)  (periplasm)
   Genes: WP_091848796.1

144. Lysophospholipase L1 (2-acylglycerophosphoglycerol, n-C14:1) (periplasm)
   1-Acyl-sn-glycero-3-phosphoglycerol (n-C14:1) + H2O => Glycerophosphoglycerol + H+ + Tetradecenoate (n-C14:1)  (periplasm)
   Genes: WP_091848354.1

145. Phosphatidylglycerol phosphate phosphatase (periplasm, n-C16:0), EC 3.1.3.27
   H2O + Phosphatidylglycerophosphate (dihexadecanoyl, n-C16:0) => Phosphatidylglycerol (dihexadecanoyl, n-C16:0) + Phosphate  (periplasm)
   Genes: WP_091851360.1

146. Phosphatidylglycerol phosphate phosphatase (periplasm, n-C16:1), EC 3.1.3.27
   H2O + Phosphatidylglycerophosphate (dihexadec-9-enoyl, n-C16:1) => Phosphatidylglycerol (dihexadec-9-enoyl, n-C16:1) + Phosphate  (periplasm)
   Genes: WP_091851360.1

147. Phosphatidylglycerol phosphate phosphatase (periplasm, n-C18:0), EC 3.1.3.27
   H2O + Phosphatidylglycerophosphate (dioctadecanoyl, n-C18:0) => Phosphatidylglycerol (dioctadecanoyl, n-C18:0) + Phosphate  (periplasm)
   Genes: WP_091851360.1

148. Phosphatidylglycerol phosphate phosphatase (periplasm, n-C18:1), EC 3.1.3.27
   H2O + Phosphatidylglycerophosphate (dioctadec-11-enoyl, n-C18:1) => Phosphatidylglycerol (dioctadec-11-enoyl, n-C18:1) + Phosphate  (periplasm)
   Genes: WP_091851360.1

149. Phospholipase A1 (phosphatidylethanolamine, n-C12:0) (periplasm)
   H2O + Phosphatidylethanolamine (didodecanoyl, n-C12:0) => 2-Acyl-sn-glycero-3-phosphoethanolamine (n-C12:0) + Dodecanoate (n-C12:0) + H+  (periplasm)
   Genes: WP_091848796.1

150. Phospholipase A1 (phosphatidylethanolamine, n-C14:0) (periplasm)
   H2O + Phosphatidylethanolamine (ditetradecanoyl, n-C14:0) => 2-Acyl-sn-glycero-3-phosphoethanolamine (n-C14:0) + H+ + Tetradecanoate (n-C14:0)  (periplasm)
   Genes: WP_091848796.1

151. Phospholipase A1 (phosphatidylethanolamine, n-C14:1) (periplasm)
   H2O + Phosphatidylethanolamine (ditetradec-7-enoyl, n-C14:1) => 2-Acyl-sn-glycero-3-phosphoethanolamine (n-C14:1) + H+ + Tetradecenoate (n-C14:1)  (periplasm)
   Genes: WP_091848796.1

152. Phospholipase A1 (phosphatidylethanolamine, n-C16:0) (periplasm), EC 3.1.1.32
   H2O + Phosphatidylethanolamine (dihexadecanoyl, n-C16:0) => 2-Acyl-sn-glycero-3-phosphoethanolamine (n-C16:0) + H+ + Hexadecanoate (n-C16:0)  (periplasm)
   Genes: WP_091848796.1

153. Phospholipase A1 (phosphatidylethanolamine, n-C16:1) (periplasm)
   H2O + Phosphatidylethanolamine (dihexadec-9enoyl, n-C16:1) => 2-Acyl-sn-glycero-3-phosphoethanolamine (n-C16:1) + H+ + Hexadecenoate (n-C16:1)  (periplasm)
   Genes: WP_091848796.1

154. Phospholipase A1 (phosphatidylethanolamine, n-C18:0) (periplasm), EC 3.1.1.32
   H2O + Phosphatidylethanolamine (dioctadecanoyl, n-C18:0) => 2-Acyl-sn-glycero-3-phosphoethanolamine (n-C18:0) + H+ + Octadecanoate (n-C18:0)  (periplasm)
   Genes: WP_091848796.1

155. Phospholipase A1 (phosphatidylethanolamine, n-C18:1) (periplasm)
   H2O + Phosphatidylethanolamine (dioctadec-11-enoyl, n-C18:1) => 2-Acyl-sn-glycero-3-phosphoethanolamine (n-C18:1) + H+ + Octadecenoate (n-C18:1)  (periplasm)
   Genes: WP_091848796.1

156. Phospholipase A2 (phosphatidate, n-C14:0) (periplasm), EC 3.1.1.4
   H2O + 1,2-ditetradecanoyl-sn-glycerol 3-phosphate => 1-tetradecanoyl-sn-glycerol 3-phosphate + H+ + Tetradecanoate (n-C14:0)  (periplasm)
   Genes: WP_091848796.1

157. Lysophospholipase L1 (2-acylglycerophosphotidate, n-C14:0) (periplasm), EC 3.1.1.5
   1-tetradecanoyl-sn-glycerol 3-phosphate + H2O => Glycerol 3-phosphate + H+ + Tetradecanoate (n-C14:0)  (periplasm)
   Genes: WP_091848354.1

158. Phospholipase A2 (phosphatidate, n-C14:1) (periplasm), EC 3.1.1.4
   H2O + 1,2-ditetradec-7-enoyl-sn-glycerol 3-phosphate => 1-tetradec-7-enoyl-sn-glycerol 3-phosphate + H+ + Tetradecenoate (n-C14:1)  (periplasm)
   Genes: WP_091848796.1

159. Lysophospholipase L1 (2-acylglycerophosphotidate, n-C14:1) (periplasm), EC 3.1.1.5
   1-tetradec-7-enoyl-sn-glycerol 3-phosphate + H2O => Glycerol 3-phosphate + H+ + Tetradecenoate (n-C14:1)  (periplasm)
   Genes: WP_091848354.1

160. Phospholipase A2 (phosphatidylethanolamine, n-C12:0) (periplasm)
   H2O + Phosphatidylethanolamine (didodecanoyl, n-C12:0) => 1-Acyl-sn-glycero-3-phosphoethanolamine (n-C12:0) + Dodecanoate (n-C12:0) + H+  (periplasm)
   Genes: WP_091848796.1

161. Lysophospholipase L1 (2-acylglycerophosphoethanolamine, n-C12:0) (periplasm)
   1-Acyl-sn-glycero-3-phosphoethanolamine (n-C12:0) + H2O => Dodecanoate (n-C12:0) + Sn-Glycero-3-phosphoethanolamine + H+  (periplasm)
   Genes: WP_091848354.1

162. Phospholipase A2 (phosphatidylethanolamine, n-C14:0) (periplasm)
   H2O + Phosphatidylethanolamine (ditetradecanoyl, n-C14:0) => 1-Acyl-sn-glycero-3-phosphoethanolamine (n-C14:0) + H+ + Tetradecanoate (n-C14:0)  (periplasm)
   Genes: WP_091848796.1

163. Lysophospholipase L1 (2-acylglycerophosphoethanolamine, n-C14:0) (periplasm)
   1-Acyl-sn-glycero-3-phosphoethanolamine (n-C14:0) + H2O => Sn-Glycero-3-phosphoethanolamine + H+ + Tetradecanoate (n-C14:0)  (periplasm)
   Genes: WP_091848354.1

164. Phospholipase A2 (phosphatidylethanolamine, n-C14:1) (periplasm)
   H2O + Phosphatidylethanolamine (ditetradec-7-enoyl, n-C14:1) => 1-Acyl-sn-glycero-3-phosphoethanolamine (n-C14:1) + H+ + Tetradecenoate (n-C14:1)  (periplasm)
   Genes: WP_091848796.1

165. Lysophospholipase L1 (2-acylglycerophosphoethanolamine, n-C14:1) (periplasm)
   1-Acyl-sn-glycero-3-phosphoethanolamine (n-C14:1) + H2O => Sn-Glycero-3-phosphoethanolamine + H+ + Tetradecenoate (n-C14:1)  (periplasm)
   Genes: WP_091848354.1

166. Phospholipase A2 (phosphatidylethanolamine, n-C16:0) (periplasm)
   H2O + Phosphatidylethanolamine (dihexadecanoyl, n-C16:0) => 1-Acyl-sn-glycero-3-phosphoethanolamine (n-C16:0) + H+ + Hexadecanoate (n-C16:0)  (periplasm)
   Genes: WP_091848796.1

167. Lysophospholipase L1 (2-acylglycerophosphoethanolamine, n-C16:0) (periplasm)
   1-Acyl-sn-glycero-3-phosphoethanolamine (n-C16:0) + H2O => Sn-Glycero-3-phosphoethanolamine + H+ + Hexadecanoate (n-C16:0)  (periplasm)
   Genes: WP_091848354.1

168. Phospholipase A2 (phosphatidylethanolamine, n-C16:1) (periplasm)
   H2O + Phosphatidylethanolamine (dihexadec-9enoyl, n-C16:1) => 1-Acyl-sn-glycero-3-phosphoethanolamine (n-C16:1) + H+ + Hexadecenoate (n-C16:1)  (periplasm)
   Genes: WP_091848796.1

169. Lysophospholipase L1 (2-acylglycerophosphoethanolamine, n-C16:1) (periplasm)
   1-Acyl-sn-glycero-3-phosphoethanolamine (n-C16:1) + H2O => Sn-Glycero-3-phosphoethanolamine + H+ + Hexadecenoate (n-C16:1)  (periplasm)
   Genes: WP_091848354.1

170. Phospholipase A2 (phosphatidylethanolamine, n-C18:0) (periplasm)
   H2O + Phosphatidylethanolamine (dioctadecanoyl, n-C18:0) => 1-Acyl-sn-glycero-3-phosphoethanolamine (n-C18:0) + H+ + Octadecanoate (n-C18:0)  (periplasm)
   Genes: WP_091848796.1

171. Lysophospholipase L1 (2-acylglycerophosphoethanolamine, n-C18:0) (periplasm)
   1-Acyl-sn-glycero-3-phosphoethanolamine (n-C18:0) + H2O => Sn-Glycero-3-phosphoethanolamine + H+ + Octadecanoate (n-C18:0)  (periplasm)
   Genes: WP_091848354.1

172. Phospholipase A2 (phosphatidylethanolamine, n-C18:1) (periplasm)
   H2O + Phosphatidylethanolamine (dioctadec-11-enoyl, n-C18:1) => 1-Acyl-sn-glycero-3-phosphoethanolamine (n-C18:1) + H+ + Octadecenoate (n-C18:1)  (periplasm)
   Genes: WP_091848796.1

173. Lysophospholipase L1 (2-acylglycerophosphoethanolamine, n-C18:1) (periplasm)
   1-Acyl-sn-glycero-3-phosphoethanolamine (n-C18:1) + H2O => Sn-Glycero-3-phosphoethanolamine + H+ + Octadecenoate (n-C18:1)  (periplasm)
   Genes: WP_091848354.1

Subsystem: Glycerophospholipid metabolism